A KEGG organism pathway
Organism: Alicyclobacillus cycloheptanicus (Prokaryotes > Bacteria > Bacilli > Alicyclobacillus)
Derived from the reference map by orthology, which does not show that the pathway is active here.

## Reactions
* Sulfoacetate => Sulfoacetyl-CoA. Sulfoacetate + CoA + ATP <=> Sulfoacetyl-CoA + AMP + Diphosphate (R13030, EC 6.2.1.-). Catalysed by sulfoacetate-CoA ligase: JI721_04455.
* L-Glutamate => 2-Oxoglutarate. L-Glutamate + NAD+ + H2O <=> 2-Oxoglutarate + Ammonia + NADH + H+ (R00243, EC 1.4.1.2). Catalysed by glutamate dehydrogenase: JI721_00875, JI721_16155.
* Taurine + Pyruvate <=> Sulfoacetaldehyde + L-Alanine (R05652, EC 2.6.1.77). Catalysed by taurine-pyruvate aminotransferase: JI721_11595.
* L-Alanine <=> Pyruvate. L-Alanine + NAD+ + H2O <=> Pyruvate + Ammonia + NADH + H+ (R00396, EC 1.4.1.1). Catalysed by alanine dehydrogenase: ald (JI721_02895), ald (JI721_09590), ald (JI721_11590).

The pathway described above: Taurine and hypotaurine metabolism - Alicyclobacillus cycloheptanicus
KEGG pathway acyc00430
Class: Metabolism > Metabolism of other amino acids
